Pentose phosphate pathway in Paracoccus chinensis

Class: Carbohydrate degradation. Proteins placed by automatic annotation (unreviewed entries).

Sub-pathway: D-ribose 5-phosphate from D-ribulose 5-phosphate (non-oxidative stage)
Step 1 of 1: ribose-5-phosphate isomerase (EC 5.3.1.6). Genes: rpiA (SAMN04487971_10616, A0A1G9H3V3)
  aldehydo-D-ribose 5-phosphate = D-ribulose 5-phosphate [RHEA:14657]

Sub-pathway: D-glyceraldehyde 3-phosphate and beta-D-fructose 6-phosphate from D-ribose 5-phosphate and D-xylulose 5-phosphate (non-oxidative stage)
Step 2 of 3: transaldolase (EC 2.2.1.2). Genes: tal (SAMN04487971_101284, A0A1G9CN88)
  D-sedoheptulose 7-phosphate + D-glyceraldehyde 3-phosphate = D-erythrose 4-phosphate + beta-D-fructose 6-phosphate [RHEA:17053]

Sub-pathway: D-ribulose 5-phosphate from D-glucose 6-phosphate (oxidative stage)
Step 1 of 3: glucose-6-phosphate dehydrogenase (NADP(+)) (EC 1.1.1.49); glucose-6-phosphate dehydrogenase [NAD(P)(+)] (EC 1.1.1.363). Genes: zwf (SAMN04487971_102345, A0A1G9E4V3)
  D-glucose 6-phosphate + NADP(+) = 6-phospho-D-glucono-1,5-lactone + NADPH + H(+) [RHEA:15841]
Step 2 of 3: 6-phosphogluconolactonase (EC 3.1.1.31). Genes: pgl (SAMN04487971_102346, A0A1G9E4Y9)
  6-phospho-D-glucono-1,5-lactone + H2O = 6-phospho-D-gluconate + H(+) [RHEA:12556]
